One subsystem of AGORA2 Paeniclostridium sordellii SSCC33587, a genome-scale metabolic model of Paeniclostridium sordellii SSCC33587, version 2.01: 7 reactions and 5 genes.
Reactions are grouped by the subsystem they have in other AGORA2 strains.

reaction | equation | compartment | EC | gene rule | PMID
Glycolate oxidase | glycolate + O2 -> glyoxylate + Hydrogen peroxide | cytoplasm | 1.1.3.15 | Paeniclostridium_sordellii_SSCC33587__.RAST.CDS.2618 and unknown gene | -
Glyoxylate Oxidase | glyoxylate + H2O + NAD+ -> 2 H+ + NADH + oxalate(2-) | cytoplasm | - | Paeniclostridium_sordellii_SSCC33587__.RAST.CDS.426 | -
Glycolate oxidase | glycolate + Ubiquinone-8 -> glyoxylate + Ubiquinol-8 | cytoplasm | 1.1.3.15 | unknown gene and Paeniclostridium_sordellii_SSCC33587__.RAST.CDS.2618 and unknown gene | -
Glycolate oxidase | glycolate + Menaquinone 8 -> glyoxylate + Menaquinol 8 | cytoplasm | 1.1.3.15 | unknown gene and Paeniclostridium_sordellii_SSCC33587__.RAST.CDS.2618 and unknown gene | -
Glycolate oxidase | 2-Demethylmenaquinone 8 + glycolate -> 2-Demethylmenaquinol 8 + glyoxylate | cytoplasm | 1.1.3.15 | unknown genes and Paeniclostridium_sordellii_SSCC33587__.RAST.CDS.2618 | -
lacaldehyde reductase (S-propane-1,2-diol forming) | H+ + (S)-lactaldehyde + NADH <-> (S)-propane-1,2-diol + NAD+ | cytoplasm | 1.1.1.77 | Paeniclostridium_sordellii_SSCC33587__.RAST.CDS.1376 | -
L(+)-tartrate dehydratase | L-tartrate -> H2O + Oxaloacetate | cytoplasm | 4.2.1.32 | Paeniclostridium_sordellii_SSCC33587__.RAST.CDS.27 or Paeniclostridium_sordellii_SSCC33587__.RAST.CDS.26 | -

Genes: Paeniclostridium_sordellii_SSCC33587__.RAST.CDS.426, Paeniclostridium_sordellii_SSCC33587__.RAST.CDS.2618, Paeniclostridium_sordellii_SSCC33587__.RAST.CDS.1376, Paeniclostridium_sordellii_SSCC33587__.RAST.CDS.27, Paeniclostridium_sordellii_SSCC33587__.RAST.CDS.26

Subsystem: Glyoxylate and dicarboxylate metabolism